Protein translocation > nucleus > nucleocytoplasmic transport > Ran-activation accessory protein (RanBP1)
Eucalyptus grandis, MapMan bin assignment (PLAZA 5.0)

Identifier: 23.5.1.5
Parent bin: Protein translocation > nucleus > nucleocytoplasmic transport

Genes assigned to this bin (2):
- LOC104432632 (ran-binding protein 1 homolog a)
- LOC104422375 (ran-binding protein 1 homolog c)
